Organism: Parvibacter caecicola. Proteins placed by automatic annotation (unreviewed entries).

Sub-pathway: L-leucine from 3-methyl-2-oxobutanoate
Step 1 of 4: 2-isopropylmalate synthase (EC 2.3.3.13). Genes: leuA (E5982_00840, A0A4V5KK03)
  3-methyl-2-oxobutanoate + acetyl-CoA + H2O = (2S)-2-isopropylmalate + CoA + H(+) [RHEA:21524]
Step 2 of 4: 3-isopropylmalate dehydratase (EC 4.2.1.33). Genes: leuD (E5982_05745, A0A3N0ACA1), leuC (E5982_05740, A0A4T9T7N9)
  (2R,3S)-3-isopropylmalate = (2S)-2-isopropylmalate [RHEA:32287]
Step 3 of 4: 3-isopropylmalate dehydrogenase (EC 1.1.1.85). Genes: leuB (E5982_05750, A0A3N0AC34)
  (2R,3S)-3-isopropylmalate + NAD(+) = 4-methyl-2-oxopentanoate + CO2 + NADH [RHEA:32271]

Pathway: L-leucine biosynthesis (amino-acid biosynthesis) in Parvibacter caecicola.
